A KEGG organism pathway
Organism: Streptomyces incarnatus (Prokaryotes > Bacteria > Actinomycetota > Streptomyces)
Derived from the reference map by orthology, which does not show that the pathway is active here.

Reactions:
- L-Tyrosine <=> 3-(4-Hydroxyphenyl)pyruvate. L-Tyrosine + 2-Oxoglutarate <=> 3-(4-Hydroxyphenyl)pyruvate + L-Glutamate (R00734, EC 2.6.1.1, 2.6.1.9). Catalysed by aspartate aminotransferase: ABB07_15765; histidinol-phosphate aminotransferase: ABB07_19340, ABB07_28090, ABB07_29205, ABB07_33750.
- Prephenate => 3-(4-Hydroxyphenyl)pyruvate. Prephenate + NAD+ <=> 3-(4-Hydroxyphenyl)pyruvate + CO2 + NADH + H+ (R01728, EC 1.3.1.12). Catalysed by prephenate dehydrogenase: ABB07_29745.

This pathway is Novobiocin biosynthesis - Streptomyces incarnatus.
KEGG pathway sinn00401
Class: Metabolism > Biosynthesis of other secondary metabolites
